# Mismatch repair - Luteibacter aegosomatissinici
KEGG pathway laeo03430
Organism: Luteibacter aegosomatissinici (Prokaryotes > Bacteria > other Gammaproteobacteria > Luteibacter)
The steps and any description are KEGG's general ones. This genome's genes are matched to them by orthology.
Only part of this genome's gene assignments is listed here.
Class: Genetic Information Processing > Replication and repair

## Genes
- sbcB (L2Y97_13635): exodeoxyribonuclease I [K01141; EC 3.1.11.1]
- ligA (L2Y97_13655): DNA ligase (NAD+) [K01972; EC 6.5.1.2]
- dnaE (L2Y97_05790): DNA polymerase III subunit alpha [K02337; EC 2.7.7.7]
- dnaN (L2Y97_00010): DNA polymerase III subunit beta [K02338; EC 2.7.7.7]
- holA (L2Y97_05680): DNA polymerase III subunit delta [K02340; EC 2.7.7.7]
- holB (L2Y97_14575): DNA polymerase III subunit delta' [K02341; EC 2.7.7.7]
- dnaQ (L2Y97_14755): DNA polymerase III subunit epsilon [K02342; EC 2.7.7.7]
- dnaX (L2Y97_14680): DNA polymerase III subunit gamma/tau [K02343; EC 2.7.7.7]
- mutS (L2Y97_06720): DNA mismatch repair protein MutS [K03555]
- mutL (L2Y97_05275): DNA mismatch repair protein MutL [K03572]
- xseA (L2Y97_15940): exodeoxyribonuclease VII large subunit [K03601; EC 3.1.11.6]
- uvrD (L2Y97_02630): DNA helicase II [K03657; EC 5.6.2.4]
- recJ (L2Y97_07760): single-stranded-DNA-specific exonuclease [K07462; EC 3.1.-.-]
